Organism: Geobacillus zalihae. Proteins placed by automatic annotation (unreviewed entries).

Sub-pathway: (S)-dihydroorotate from bicarbonate
Step 1 of 3: carbamoyl-phosphate synthase (glutamine-hydrolyzing) (EC 6.3.5.5); glutaminase (EC 3.5.1.2). Genes: carA (IC807_17605, A0A7H1RV05), carA (IC807_01380, A0A7H1RVU1)
  hydrogencarbonate + L-glutamine + 2 ATP + H2O = carbamoyl phosphate + L-glutamate + 2 ADP + phosphate + 2 H(+) [RHEA:18633]
  L-glutamine + H2O = L-glutamate + NH4(+) [RHEA:15889]
Step 1 of 3: carbamoyl-phosphate synthase (glutamine-hydrolyzing) (EC 6.3.5.5); carbamoyl-phosphate synthase (ammonia) (EC 6.3.4.16). Genes: carB (IC807_17610, A0A7H1RV06), carB (IC807_01385, A0A7H1RVU2)
  hydrogencarbonate + L-glutamine + 2 ATP + H2O = carbamoyl phosphate + L-glutamate + 2 ADP + phosphate + 2 H(+) [RHEA:18633]
  hydrogencarbonate + NH4(+) + 2 ATP = carbamoyl phosphate + 2 ADP + phosphate + 2 H(+) [RHEA:18029]
Step 2 of 3: aspartate carbamoyltransferase (EC 2.1.3.2). Genes: pyrB (IC807_01370, A0A7H1RVT9)
  carbamoyl phosphate + L-aspartate = N-carbamoyl-L-aspartate + phosphate + H(+) [RHEA:20013]
Step 3 of 3: dihydroorotase (EC 3.5.2.3). Genes: pyrC (IC807_01375, A0A7H1RVU0)
  (S)-dihydroorotate + H2O = N-carbamoyl-L-aspartate + H(+) [RHEA:24296]

Sub-pathway: orotate from (S)-dihydroorotate (NAD(+) route)
Step 1 of 1: dihydroorotate dehydrogenase (NAD(+)) (EC 1.3.1.14). Genes: pyrD (IC807_01395, A0A7H1RVU4)
  (S)-dihydroorotate + NAD(+) = orotate + NADH + H(+) [RHEA:13513]
  (S)-dihydroorotate + A = orotate + AH2 [RHEA:18073]

Sub-pathway: UMP from orotate
Step 1 of 2: orotate phosphoribosyltransferase (EC 2.4.2.10). Genes: pyrE (IC807_01405, A0A7H1RVU6)
  orotidine 5'-phosphate + diphosphate = orotate + 5-phospho-alpha-D-ribose 1-diphosphate [RHEA:10380]
Step 2 of 2: orotidine-5'-phosphate decarboxylase (EC 4.1.1.23). Genes: pyrF (IC807_01400, A0A7H1RVU5)
  orotidine 5'-phosphate + H(+) = UMP + CO2 [RHEA:11596]

Not placed at a step:
Other members. Genes: pyrK (IC807_01390, A0A7H1RVU3)

Pathway: UMP biosynthesis via de novo pathway (pyrimidine metabolism) in Geobacillus zalihae.
